Cysteine Metabolism in Streptomyces jeddahensis G25 2015
Subsystem of EMBL GEMs Streptomyces jeddahensis G25 2015, a genome-scale metabolic model of Streptomyces jeddahensis G25 2015. It holds 9 reactions and 17 genes.
The model file names no subsystems; reactions are grouped by the subsystem or pathway that their identifiers have in BiGG, VMH, KEGG or MetaCyc, so a group may be only a fragment of its pathway.

1. Alanyl aminopeptidase (cys-gly), EC 3.4.13.18
   Cys-Gly + H2O → L-Cysteine + Glycine  (cytosol)
   Genes: WP_067273438.1 or WP_067284620.1

2. Cysteine Desulfhydrase, EC 4.4.1.8
   L-Cysteine + H2O → Hydrogen sulfide + Ammonium + Pyruvate  (cytosol)
   Genes: WP_067271357.1

3. Cysteine synthase, EC 2.5.1.65
   O-Acetyl-L-serine + Hydrogen sulfide → Acetate + L-Cysteine + H+  (cytosol)
   Genes: WP_067273772.1 or WP_067274890.1 or WP_067277224.1 or WP_067284878.1 or WP_078067547.1

4. Sulfate adenyltransferase, EC 2.7.7.4
   ATP + GTP + H2O + Sulfate → Adenosine 5'-phosphosulfate + GDP + Phosphate + Diphosphate  (cytosol)
   Genes: WP_067283932.1 or (WP_067279317.1 and WP_067283409.1)

5. Adenylyl-sulfate kinase, EC 2.7.1.25
   Adenosine 5'-phosphosulfate + ATP → ADP + H+ + 3'-Phosphoadenylyl sulfate  (cytosol)
   Genes: WP_067283413.1 or WP_078067741.1 or (WP_067279317.1 and WP_067283409.1)

6. Phosphoadenylyl-sulfate reductase (thioredoxin), EC 1.8.4.8
   3'-Phosphoadenylyl sulfate + Reduced thioredoxin → 2 H+ + Adenosine 3',5'-bisphosphate + Sulfite + Oxidized thioredoxin  (cytosol)
   Genes: WP_067280497.1 or WP_067283414.1 or WP_067284739.1

7. 3',5'-bisphosphate nucleotidase, EC 3.1.3.7
   H2O + Adenosine 3',5'-bisphosphate → AMP + Phosphate  (cytosol)

8. Serine O-acetyltransferase, EC 2.3.1.30
   Acetyl-CoA + L-Serine ⇌ O-Acetyl-L-serine + CoA  (cytosol)
   Genes: WP_067271562.1

9. O-acetyl-L-serine sulfhydrylase, EC 2.5.1.47
   O-Acetyl-L-serine + Thiosulfate → Acetate + S-Sulfo-L-cysteine  (cytosol)
   Genes: WP_067277224.1